Pathway: Glycerolipid metabolism - Flavobacterium collinsii
KEGG pathway fcs00561
Organism: Flavobacterium collinsii (Prokaryotes > Bacteria > Bacteroidota > Flavobacterium)
Derived from the reference map by orthology, which does not show that the pathway is active here.
Class: Metabolism > Lipid metabolism

[Reactions]
- 1-Acyl-sn-glycerol 3-phosphate => Phosphatidate. Phosphatidate + CoA <=> 1-Acyl-sn-glycerol 3-phosphate + Acyl-CoA (R02241, EC 2.3.1.51). Catalysed by 1-acyl-sn-glycerol-3-phosphate acyltransferase: TRV642_0956, TRV642_0980.
- Glycerol => sn-Glycerol 3-phosphate. ATP + Glycerol <=> ADP + sn-Glycerol 3-phosphate (R00847, EC 2.7.1.30). Catalysed by glycerol kinase: glpK (TRV642_4638).
- 1,2-Diacyl-sn-glycerol => Phosphatidate. ATP + 1,2-Diacyl-sn-glycerol <=> ADP + Phosphatidate (R02240, EC 2.7.1.107). Catalysed by diacylglycerol kinase (ATP): TRV642_2239.
- Digalactosyl-diacylglycerol => 1,2-Diacyl-3-beta-D-galactosyl-sn-glycerol. Digalactosyl-diacylglycerol + H2O <=> 1,2-Diacyl-3-beta-D-galactosyl-sn-glycerol + D-Galactose (R04470, EC 3.2.1.22). Catalysed by alpha-galactosidase: TRV642_4521.
- D-Glyceraldehyde <=> D-Glycerate. D-Glyceraldehyde + NAD+ + H2O <=> D-Glycerate + NADH + H+ (R01752, EC 1.2.1.3). Catalysed by aldehyde dehydrogenase (NAD+): aldH (TRV642_4391).
- Glycerol <=> D-Glyceraldehyde. Glycerol + NADP+ <=> D-Glyceraldehyde + NADPH + H+ (R01041, EC 1.1.1.2). Catalysed by alcohol dehydrogenase (NADP+): yahK (TRV642_1486), yahK (TRV642_3029).
